A KEGG organism pathway
Organism: Gordonia jinghuaiqii (Prokaryotes > Bacteria > Actinomycetota > Gordonia)
Derived from the reference map by orthology, which does not show that the pathway is active here.

Genes:
* H1R19_09265: undecaprenyl/decaprenyl-phosphate alpha-N-acetylglucosaminyl 1-phosphate transferase [K02851; EC 2.7.8.33, 2.7.8.35]

This pathway is O-Antigen repeat unit biosynthesis - Gordonia jinghuaiqii.
KEGG pathway gji00542
Class: Metabolism > Glycan biosynthesis and metabolism

O-antigen is a repetitive glycan polymer synthesized as the most variable part in the lipopolysaccharide (LPS) biosynthesis (map00541). Structural diversity of O-antigen repeat units results from genetic diversity as summarized here for completely sequenced Escherichia coli genomes, many of which are for pathogenic strains.
